A KEGG organism pathway
Organism: Ilyobacter polytropus (Prokaryotes > Bacteria > Fusobacteriota > Ilyobacter)
Projected from a reference pathway through KEGG orthologs, so not all of it need apply to this organism.

## Reaction sequence 1
1) L-Glutamine => Carbamoyl phosphate. 2 ATP + L-Glutamine + HCO3- + H2O <=> 2 ADP + Orthophosphate + L-Glutamate + Carbamoyl phosphate (R00575, EC 6.3.5.5). Catalysed by carbamoyl-phosphate synthase large subunit: Ilyop_2208, Ilyop_2590; carbamoyl-phosphate synthase small subunit: Ilyop_2207, Ilyop_2591.
2) Carbamoyl phosphate => N-Carbamoyl-L-aspartate. Carbamoyl phosphate + L-Aspartate <=> Orthophosphate + N-Carbamoyl-L-aspartate (R01397, EC 2.1.3.2). Catalysed by aspartate carbamoyltransferase catalytic subunit: Ilyop_2491; aspartate carbamoyltransferase regulatory subunit: Ilyop_2490.
3) N-Carbamoyl-L-aspartate <=> (S)-Dihydroorotate. (S)-Dihydroorotate + H2O <=> N-Carbamoyl-L-aspartate (R01993, EC 3.5.2.3). Catalysed by dihydroorotase: Ilyop_2486.
4) (S)-Dihydroorotate <=> Orotate. (S)-Dihydroorotate + NAD+ <=> Orotate + H+ + NADH (R01869, EC 1.3.1.14). Catalysed by dihydroorotate dehydrogenase electron transfer subunit: Ilyop_2489; dihydroorotate dehydrogenase (NAD+) catalytic subunit: Ilyop_2488.
5) Orotate + 5-Phospho-alpha-D-ribose 1-diphosphate <=> Orotidine 5'-phosphate. Orotidine 5'-phosphate + Diphosphate <=> Orotate + 5-Phospho-alpha-D-ribose 1-diphosphate (R01870, EC 2.4.2.10). Catalysed by orotate phosphoribosyltransferase: Ilyop_2485.
6) Orotidine 5'-phosphate => UMP. Orotidine 5'-phosphate <=> UMP + CO2 (R00965, EC 4.1.1.23). Catalysed by orotidine-5'-phosphate decarboxylase: Ilyop_2487.

## Reaction sequence 2
1) UMP <=> UDP. ATP + UMP <=> ADP + UDP (R00158, EC 2.7.4.22). Catalysed by uridylate kinase: Ilyop_1776.
2) UDP <=> UTP. ATP + UDP <=> ADP + UTP (R00156, EC 2.7.4.6). Catalysed by nucleoside-diphosphate kinase: Ilyop_0679.
3) UTP => CTP. ATP + UTP + Ammonia <=> ADP + Orthophosphate + CTP (R00571, EC 6.3.4.2). Catalysed by CTP synthase: Ilyop_0622. Alternatively: ATP + UTP + L-Glutamine + H2O <=> ADP + Orthophosphate + CTP + L-Glutamate (R00573, EC 6.3.4.2). Catalysed by CTP synthase: Ilyop_0622.
4) CTP <=> CDP. ATP + CDP <=> ADP + CTP (R00570, EC 2.7.4.6). Catalysed by nucleoside-diphosphate kinase: Ilyop_0679.

## Reaction sequence 3 (genes listed for only part of it)
1) UDP => dUDP. dUDP + Thioredoxin disulfide + H2O <=> Thioredoxin + UDP (R02018, EC 1.17.4.1). Catalysed by ribonucleoside-diphosphate reductase alpha chain: Ilyop_1136.
2) dUDP <=> dUTP. ATP + dUDP <=> ADP + dUTP (R02331, EC 2.7.4.6). Catalysed by nucleoside-diphosphate kinase: Ilyop_0679.
3) dUTP => dUMP. dUTP + H2O <=> dUMP + Diphosphate (R02100, EC 3.6.1.23). Catalysed by dUTP diphosphatase: Ilyop_0371.
4) dUMP => dTMP. Reaction R02101 or R06613. No gene is listed for this step.
5) dTMP => dTDP. ATP + dTMP <=> ADP + dTDP (R02094, EC 2.7.4.9). Catalysed by dTMP kinase: Ilyop_1771.
6) dTDP <=> dTTP. ATP + dTDP <=> ADP + dTTP (R02093, EC 2.7.4.6). Catalysed by nucleoside-diphosphate kinase: Ilyop_0679.

## Reaction sequence 4
1) ADP => dADP. dADP + Thioredoxin disulfide + H2O <=> Thioredoxin + ADP (R02017, EC 1.17.4.1). Catalysed by ribonucleoside-diphosphate reductase alpha chain: Ilyop_1136.
2) dADP => dATP. ATP + dADP <=> ADP + dATP (R01137, EC 2.7.4.6). Catalysed by nucleoside-diphosphate kinase: Ilyop_0679.
3) New starting compound: GDP => dGDP. dGDP + Thioredoxin disulfide + H2O <=> GDP + Thioredoxin (R02019, EC 1.17.4.1). Catalysed by ribonucleoside-diphosphate reductase alpha chain: Ilyop_1136.
4) dGDP => dGTP. ATP + dGDP <=> ADP + dGTP (R01857, EC 2.7.4.6). Catalysed by nucleoside-diphosphate kinase: Ilyop_0679.
5) New starting compound: CDP => dCDP. dCDP + Thioredoxin disulfide + H2O <=> Thioredoxin + CDP (R02024, EC 1.17.4.1). Catalysed by ribonucleoside-diphosphate reductase alpha chain: Ilyop_1136.
6) dCDP <=> dCTP. ATP + dCDP <=> ADP + dCTP (R02326, EC 2.7.4.6). Catalysed by nucleoside-diphosphate kinase: Ilyop_0679.
7) New starting compound: UDP => dUDP. Reaction R02018 (Ilyop_1136), as in step 1 of reaction sequence 3.
8) dUDP <=> dUTP. Reaction R02331 (Ilyop_0679), as in step 2 of reaction sequence 3.

## Further reactions
- 5,6-Dihydrouracil <=> 3-Ureidopropionate. 5,6-Dihydrouracil + H2O <=> 3-Ureidopropionate (R02269, EC 3.5.2.2). Catalysed by dihydropyrimidinase: Ilyop_0124.
- (R)-5,6-Dihydrothymine <=> (R)-3-Ureidoisobutyrate. (R)-5,6-Dihydrothymine + H2O <=> (R)-3-Ureidoisobutyrate (R03055, EC 3.5.2.2). Catalysed by dihydropyrimidinase: Ilyop_0124.
- Uracil => UMP. UMP + Diphosphate <=> Uracil + 5-Phospho-alpha-D-ribose 1-diphosphate (R00966, EC 2.4.2.9). Catalysed by uracil phosphoribosyltransferase: Ilyop_1417.
- UMP => Uridine. UMP + H2O <=> Uridine + Orthophosphate (R00963, EC 3.1.3.5). Catalysed by 5'/3'-nucleotidase: Ilyop_1381; 5'-nucleotidase / UDP-sugar diphosphatase: Ilyop_0035.
- Uridine => UMP. ATP + Uridine <=> ADP + UMP (R00964, EC 2.7.1.48). Catalysed by uridine kinase: Ilyop_1914, Ilyop_2518.
- Uracil <=> Pseudouridine 5'-phosphate. Uracil + D-Ribose 5-phosphate <=> Pseudouridine 5'-phosphate + H2O (R01055, EC 4.2.1.70). Catalysed by pseudouridylate synthase: Ilyop_2663.
- Uridine => UMP. UTP + Uridine <=> UDP + UMP (R00967). Catalysed by uridine kinase: Ilyop_1914, Ilyop_2518.
- Uridine => UMP. GTP + Uridine <=> GDP + UMP (R00968, EC 2.7.1.48). Catalysed by uridine kinase: Ilyop_1914, Ilyop_2518.
- Uridine => UMP. ITP + Uridine <=> IDP + UMP (R00970). Catalysed by uridine kinase: Ilyop_1914, Ilyop_2518.
- Uridine <=> Uracil. Uridine + Orthophosphate <=> Uracil + alpha-D-Ribose 1-phosphate (R01876, EC 2.4.2.2). Catalysed by pyrimidine-nucleoside phosphorylase: Ilyop_1463; purine/pyrimidine-nucleoside phosphorylase: Ilyop_0827.
- Uridine => UMP. dGTP + Uridine <=> dGDP + UMP (R01880). Catalysed by uridine kinase: Ilyop_1914, Ilyop_2518.
- Uridine => UMP. dTTP + Uridine <=> dTDP + UMP (R02097). Catalysed by uridine kinase: Ilyop_1914, Ilyop_2518.
- Uridine => UMP. dCTP + Uridine <=> dCDP + UMP (R02327). Catalysed by uridine kinase: Ilyop_1914, Ilyop_2518.
- Uridine => UMP. dUTP + Uridine <=> dUDP + UMP (R02332). Catalysed by uridine kinase: Ilyop_1914, Ilyop_2518.
- dUMP => dUDP. ATP + dUMP <=> ADP + dUDP (R02098, EC 2.7.4.9). Catalysed by dTMP kinase: Ilyop_1771.
- dUMP => Deoxyuridine. dUMP + H2O <=> Deoxyuridine + Orthophosphate (R02102, EC 3.1.3.5). Catalysed by 5'/3'-nucleotidase: Ilyop_1381; 5'-nucleotidase / UDP-sugar diphosphatase: Ilyop_0035.
- Deoxyuridine => dUMP. ATP + Deoxyuridine <=> ADP + dUMP (R02099, EC 2.7.1.21). Catalysed by thymidine kinase: Ilyop_1552.
- Deoxyuridine <=> Uracil. Deoxyuridine + Orthophosphate <=> Uracil + 2-Deoxy-D-ribose 1-phosphate (R02484, EC 2.4.2.2). Catalysed by pyrimidine-nucleoside phosphorylase: Ilyop_1463.
- dTMP => Thymidine. dTMP + H2O <=> Thymidine + Orthophosphate (R01569, EC 3.1.3.5). Catalysed by 5'/3'-nucleotidase: Ilyop_1381; 5'-nucleotidase / UDP-sugar diphosphatase: Ilyop_0035.
- Thymidine => dTMP. ATP + Thymidine <=> ADP + dTMP (R01567, EC 2.7.1.21). Catalysed by thymidine kinase: Ilyop_1552.
- Thymidine <=> Thymine + 2-Deoxy-D-ribose 1-phosphate. Thymidine + Orthophosphate <=> Thymine + 2-Deoxy-D-ribose 1-phosphate (R01570, EC 2.4.2.2). Catalysed by pyrimidine-nucleoside phosphorylase: Ilyop_1463; purine/pyrimidine-nucleoside phosphorylase: Ilyop_0827.
- dTTP => dTMP. dTTP + H2O <=> dTMP + Diphosphate (R11323, EC 3.6.1.9, 3.6.1.-). Catalysed by nucleoside triphosphate diphosphatase: Ilyop_1900; nucleoside triphosphate pyrophosphatase: Ilyop_0584.
- UTP => UMP. UTP + H2O <=> UMP + Diphosphate (R00662, EC 3.6.1.9, 3.6.1.-). Catalysed by nucleoside triphosphate diphosphatase: Ilyop_1900; nucleoside triphosphate pyrophosphatase: Ilyop_0584; UTP pyrophosphatase: Ilyop_0616.
- UTP => dUTP. UTP + Formate <=> dUTP + CO2 + H2O (R11635, EC 1.1.98.6). Catalysed by ribonucleoside-triphosphate reductase (formate): Ilyop_2738.
- CTP => CMP. CTP + H2O <=> CMP + Diphosphate (R00515, EC 3.6.1.9, 3.6.1.-). Catalysed by nucleoside triphosphate diphosphatase: Ilyop_1900; nucleoside triphosphate pyrophosphatase: Ilyop_0584.
- Cytosine <=> Cytidine. Cytidine + Orthophosphate <=> Cytosine + alpha-D-Ribose 1-phosphate (R02296, EC 2.4.2.2). Catalysed by pyrimidine-nucleoside phosphorylase: Ilyop_1463; purine/pyrimidine-nucleoside phosphorylase: Ilyop_0827.
- Cytidine => CMP. ATP + Cytidine <=> ADP + CMP (R00513, EC 2.7.1.48). Catalysed by uridine kinase: Ilyop_1914, Ilyop_2518.
- CMP => Cytidine. CMP + H2O <=> Cytidine + Orthophosphate (R00511, EC 3.1.3.5). Catalysed by 5'/3'-nucleotidase: Ilyop_1381; 5'-nucleotidase / UDP-sugar diphosphatase: Ilyop_0035.
- Cytidine => CMP. UTP + Cytidine <=> UDP + CMP (R00516). Catalysed by uridine kinase: Ilyop_1914, Ilyop_2518.
- CMP <=> CDP. ATP + CMP <=> ADP + CDP (R00512, EC 2.7.4.25). Catalysed by CMP/dCMP kinase: Ilyop_1379.
- dCMP => dUMP. dCMP + H2O <=> dUMP + Ammonia (R01663, EC 3.5.4.12). Catalysed by dCMP deaminase: Ilyop_1868.
- dCMP => Deoxycytidine. dCMP + H2O <=> Deoxycytidine + Orthophosphate (R01664, EC 3.1.3.5). Catalysed by 5'/3'-nucleotidase: Ilyop_1381; 5'-nucleotidase / UDP-sugar diphosphatase: Ilyop_0035.
- dCMP <=> dCDP. ATP + dCMP <=> ADP + dCDP (R01665, EC 2.7.4.25). Catalysed by CMP/dCMP kinase: Ilyop_1379.
- 2'-Deoxy-5-hydroxymethylcytidine-5'-diphosphate => 2'-Deoxy-5-hydroxymethylcytidine-5'-triphosphate. 2'-Deoxy-5-hydroxymethylcytidine-5'-diphosphate + ATP <=> 2'-Deoxy-5-hydroxymethylcytidine-5'-triphosphate + ADP (R00139, EC 2.7.4.6). Catalysed by nucleoside-diphosphate kinase: Ilyop_0679.
- Deoxycytidine => Deoxyuridine. Deoxycytidine + H2O <=> Deoxyuridine + Ammonia (R02485, EC 3.5.4.5). Catalysed by cytidine deaminase: Ilyop_1459.
- Cytidine => CMP. GTP + Cytidine <=> GDP + CMP (R00517, EC 2.7.1.48). Catalysed by uridine kinase: Ilyop_1914, Ilyop_2518.
- Cytidine => CMP. dATP + Cytidine <=> dADP + CMP (R01548). Catalysed by uridine kinase: Ilyop_1914, Ilyop_2518.
- Cytidine => Uridine. Cytidine + H2O <=> Uridine + Ammonia (R01878, EC 3.5.4.5). Catalysed by cytidine deaminase: Ilyop_1459.
- Cytidine => CMP. dGTP + Cytidine <=> dGDP + CMP (R02091). Catalysed by uridine kinase: Ilyop_1914, Ilyop_2518.
- Cytidine => CMP. dCTP + Cytidine <=> dCDP + CMP (R02371). Catalysed by uridine kinase: Ilyop_1914, Ilyop_2518.
- Cytidine => CMP. dUTP + Cytidine <=> dUDP + CMP (R02372). Catalysed by uridine kinase: Ilyop_1914, Ilyop_2518.
- CTP => dCTP. CTP + Formate <=> dCTP + CO2 + H2O (R11636, EC 1.1.98.6). Catalysed by ribonucleoside-triphosphate reductase (formate): Ilyop_2738.
- P1,P4-Bis(5'-uridyl) tetraphosphate => UTP. P1,P4-Bis(5'-uridyl) tetraphosphate + H2O <=> UTP + UMP (R00969, EC 3.6.1.17). Catalysed by bis(5'-nucleosidyl)-tetraphosphatase: Ilyop_0521.
- 2',3'-Cyclic UMP => 3'-UMP. 2',3'-Cyclic UMP + H2O <=> 3'-UMP (R03538, EC 3.1.4.16). Catalysed by 2',3'-cyclic-nucleotide 2'-phosphodiesterase: Ilyop_1382.
- 3'-UMP => Uridine. 3'-UMP + H2O <=> Uridine + Orthophosphate (R01877, EC 3.1.3.6). Catalysed by 5'/3'-nucleotidase: Ilyop_1381.
- 2',3'-Cyclic CMP => 3'-CMP. 2',3'-Cyclic CMP + H2O <=> 3'-CMP (R03929, EC 3.1.4.16). Catalysed by 2',3'-cyclic-nucleotide 2'-phosphodiesterase: Ilyop_1382.
- 3'-CMP => Cytidine. 3'-CMP + H2O <=> Cytidine + Orthophosphate (R02370, EC 3.1.3.6). Catalysed by 5'/3'-nucleotidase: Ilyop_1381.

The pathway described above: Pyrimidine metabolism - Ilyobacter polytropus
KEGG pathway ipo00240
Class: Metabolism > Nucleotide metabolism

## Modules complete in this genome
- De novo pyrimidine biosynthesis, glutamine (+ PRPP) => UMP (M00051)
- Pyrimidine ribonucleotide biosynthesis, UMP => UDP/UTP,CDP/CTP (M00052)
